EMBL GEMs Prevotella ihumii Marseille P3385: Transport, Inner Membrane
Organism: Prevotella ihumii Marseille P3385
96 reactions and 14 genes.
The model file names no subsystems; reactions are grouped by the subsystem or pathway that their identifiers have in BiGG, VMH, KEGG or MetaCyc, so a group may be only a fragment of its pathway.

1. 1,2 diacylglycerol transport via flipping (periplasm to cytoplasm, n-C12:0)
   1,2-Diacyl-sn-glycerol (didodecanoyl, n-C12:0) [periplasm] => 1,2-Diacyl-sn-glycerol (didodecanoyl, n-C12:0) [cytosol]

2. 1,2 diacylglycerol transport via flipping (periplasm to cytoplasm, n-C14:0)
   1,2-Diacyl-sn-glycerol (ditetradecanoyl, n-C14:0) [periplasm] => 1,2-Diacyl-sn-glycerol (ditetradecanoyl, n-C14:0) [cytosol]

3. 1,2 diacylglycerol transport via flipping (periplasm to cytoplasm, n-C14:1)
   1,2-Diacyl-sn-glycerol (ditetradec-7-enoyl, n-C14:1) [periplasm] => 1,2-Diacyl-sn-glycerol (ditetradec-7-enoyl, n-C14:1) [cytosol]

4. 1,2 diacylglycerol transport via flipping (periplasm to cytoplasm, n-C16:0)
   1,2-Diacyl-sn-glycerol (dihexadecanoyl, n-C16:0) [periplasm] => 1,2-Diacyl-sn-glycerol (dihexadecanoyl, n-C16:0) [cytosol]

5. 1,2 diacylglycerol transport via flipping (periplasm to cytoplasm, n-C16:1)
   1,2-Diacyl-sn-glycerol (dihexadec-9-enoyl, n-C16:1) [periplasm] => 1,2-Diacyl-sn-glycerol (dihexadec-9-enoyl, n-C16:1) [cytosol]

6. 1,2 diacylglycerol transport via flipping (periplasm to cytoplasm, n-C18:0)
   1,2-Diacyl-sn-glycerol (dioctadecanoyl, n-C18:0) [periplasm] => 1,2-Diacyl-sn-glycerol (dioctadecanoyl, n-C18:0) [cytosol]

7. 1,2 diacylglycerol transport via flipping (periplasm to cytoplasm, n-C18:1)
   1,2-Diacyl-sn-glycerol (dioctadec-11-enoyl, n-C18:1) [periplasm] => 1,2-Diacyl-sn-glycerol (dioctadec-11-enoyl, n-C18:1) [cytosol]

8. 2-Acyl-sn-glycero-3-phosphoethanolamine (n-C12:0) transporter via facilitated diffusion (periplasm)
   2-Acyl-sn-glycero-3-phosphoethanolamine (n-C12:0) [periplasm] => 2-Acyl-sn-glycero-3-phosphoethanolamine (n-C12:0) [cytosol]

9. 2-Acyl-sn-glycero-3-phosphoethanolamine (n-C14:0) transporter via facilitated diffusion (periplasm)
   2-Acyl-sn-glycero-3-phosphoethanolamine (n-C14:0) [periplasm] => 2-Acyl-sn-glycero-3-phosphoethanolamine (n-C14:0) [cytosol]

10. 2-Acyl-sn-glycero-3-phosphoethanolamine (n-C14:1) transporter via facilitated diffusion (periplasm)
   2-Acyl-sn-glycero-3-phosphoethanolamine (n-C14:1) [periplasm] => 2-Acyl-sn-glycero-3-phosphoethanolamine (n-C14:1) [cytosol]

11. 2-Acyl-sn-glycero-3-phosphoglycerol (n-C12:0) transporter via facilitated diffusion (periplasm)
   2-Acyl-sn-glycero-3-phosphoglycerol (n-C12:0) [periplasm] => 2-Acyl-sn-glycero-3-phosphoglycerol (n-C12:0) [cytosol]

12. 2-Acyl-sn-glycero-3-phosphoglycerol (n-C14:0) transporter via facilitated diffusion (periplasm)
   2-Acyl-sn-glycero-3-phosphoglycerol (n-C14:0) [periplasm] => 2-Acyl-sn-glycero-3-phosphoglycerol (n-C14:0) [cytosol]

13. 2-Acyl-sn-glycero-3-phosphoglycerol (n-C14:1) transporter via facilitated diffusion (periplasm)
   2-Acyl-sn-glycero-3-phosphoglycerol (n-C14:1) [periplasm] => 2-Acyl-sn-glycero-3-phosphoglycerol (n-C14:1) [cytosol]

14. 2-Acyl-sn-glycero-3-phosphoglycerol (n-C16:0) transporter via facilitated diffusion (periplasm)
   2-Acyl-sn-glycero-3-phosphoglycerol (n-C16:0) [periplasm] => 2-Acyl-sn-glycero-3-phosphoglycerol (n-C16:0) [cytosol]

15. 2-Acyl-sn-glycero-3-phosphoglycerol (n-C16:1) transporter via facilitated diffusion (periplasm)
   2-Acyl-sn-glycero-3-phosphoglycerol (n-C16:1) [periplasm] => 2-Acyl-sn-glycero-3-phosphoglycerol (n-C16:1) [cytosol]

16. 2-Acyl-sn-glycero-3-phosphoglycerol (n-C18:0) transporter via facilitated diffusion (periplasm)
   2-Acyl-sn-glycero-3-phosphoglycerol (n-C18:0) [periplasm] => 2-Acyl-sn-glycero-3-phosphoglycerol (n-C18:0) [cytosol]

17. 2-Acyl-sn-glycero-3-phosphoglycerol (n-C18:1) transporter via facilitated diffusion (periplasm)
   2-Acyl-sn-glycero-3-phosphoglycerol (n-C18:1) [periplasm] => 2-Acyl-sn-glycero-3-phosphoglycerol (n-C18:1) [cytosol]

18. 3-hydroxypropionate transport via proton symport (periplasm)
   3-Hydroxypropanoate [cytosol] + H+ [cytosol] => 3-Hydroxypropanoate [periplasm] + H+ [periplasm]

19. Adenine transport via proton symport (reversible) (periplasm)
   Adenine [periplasm] + H+ [periplasm] <=> Adenine [cytosol] + H+ [cytosol]
   Genes: WP_077195467.1 or WP_077195954.1

20. Adenosine transport in via proton symport (periplasm)
   Adenosine [periplasm] + H+ [periplasm] <=> Adenosine [cytosol] + H+ [cytosol]
   Genes: WP_077195738.1

21. D-alanyl-D-alanine (DalaDala) transport via ABC system (periplasm)
   ATP [cytosol] + H2O [cytosol] + D-Alanyl-D-alanine [periplasm] => ADP [cytosol] + D-Alanyl-D-alanine [cytosol] + H+ [cytosol] + Phosphate [cytosol]

22. L-arginine transport via ABC system (periplasm), EC 3.6.3.21
   ATP [cytosol] + H2O [cytosol] + L-Arginine [periplasm] => ADP [cytosol] + L-Arginine [cytosol] + H+ [cytosol] + Phosphate [cytosol]

23. Arginine/agmatine antiport (periplasm)
   Agmatine [cytosol] + L-Arginine [periplasm] <=> L-Arginine [cytosol] + Agmatine [periplasm]

24. CO2 transporter via diffusion (periplasm)
   CO2 [periplasm] <=> CO2 [cytosol]
   Genes: none (spontaneous)

25. Cytidine transport in via proton symport (periplasm)
   Cytidine [periplasm] + H+ [periplasm] <=> Cytidine [cytosol] + H+ [cytosol]
   Genes: WP_077195738.1

26. Deoxyadenosine transport in via proton symport (periplasm)
   Deoxyadenosine [periplasm] + H+ [periplasm] => Deoxyadenosine [cytosol] + H+ [cytosol]
   Genes: WP_077195738.1

27. D-alanine transport in via proton symport (periplasm)
   D-Alanine [periplasm] + H+ [periplasm] => D-Alanine [cytosol] + H+ [cytosol]

28. Deoxycytidine transport in via proton symport (periplasm)
   Deoxycytidine [periplasm] + H+ [periplasm] => Deoxycytidine [cytosol] + H+ [cytosol]
   Genes: WP_077195738.1

29. Deoxyguanosine transport in via proton symport (periplasm)
   Deoxyguanosine [periplasm] + H+ [periplasm] => Deoxyguanosine [cytosol] + H+ [cytosol]
   Genes: WP_077195738.1

30. Deoxyinosine transport in via proton symport (periplasm)
   Deoxyinosine [periplasm] + H+ [periplasm] => Deoxyinosine [cytosol] + H+ [cytosol]
   Genes: WP_077195738.1

31. Deoxyuridine transport in via proton symport (periplasm)
   Deoxyuridine [periplasm] + H+ [periplasm] => Deoxyuridine [cytosol] + H+ [cytosol]
   Genes: WP_077195738.1

32. Ethanol reversible transport via diffusion (periplasm)
   Ethanol [periplasm] <=> Ethanol [cytosol]
   Genes: none (spontaneous)

33. Fatty-acid--CoA ligase (isobutanoate transport via vectoral Co-A coupling)
   ATP [cytosol] + CoA [cytosol] + H+ [periplasm] + Isobutyrate [periplasm] => AMP [cytosol] + H+ [cytosol] + Diphosphate [cytosol] + Isobutyryl-CoA [cytosol]

34. Fatty-acid--CoA ligase (isovalerate transport via vectoral Co-A coupling)
   ATP [cytosol] + CoA [cytosol] + H+ [periplasm] + 3-Methylbutanoic acid [periplasm] => AMP [cytosol] + H+ [cytosol] + Diphosphate [cytosol] + Isovaleryl-CoA [cytosol]

35. Iron (II) transport via ABC system (GTP) (periplasm)
   GTP [cytosol] + H2O [cytosol] + Fe2+ [periplasm] => Fe2+ [cytosol] + GDP [cytosol] + H+ [cytosol] + Phosphate [cytosol]
   Genes: WP_077196889.1

36. Iron (III) transport via ABC system (GTP) (periplasm)
   GTP [cytosol] + H2O [cytosol] + Fe3+ [periplasm] => Fe3+ [cytosol] + GDP [cytosol] + H+ [cytosol] + Phosphate [cytosol]
   Genes: WP_077196889.1

37. Enterochelin transport2 via ABC system periplasm
   ATP [cytosol] + Enterochelin [cytosol] + H2O [cytosol] => ADP [cytosol] + H+ [cytosol] + Phosphate [cytosol] + Enterochelin [periplasm]
   Genes: WP_077196055.1

38. D-glucuronate transport via proton symport, reversible (periplasm)
   D-Glucuronate [periplasm] + H+ [periplasm] <=> D-Glucuronate [cytosol] + H+ [cytosol]

39. Glycerol-3-phosphate : phosphate antiporter (periplasm)
   Phosphate [cytosol] + Glycerol 3-phosphate [periplasm] => Glycerol 3-phosphate [cytosol] + Phosphate [periplasm]
   Genes: WP_077196881.1

40. Glycerol transport via channel (periplasm)
   Glycerol [cytosol] <=> Glycerol [periplasm]
   Genes: none (spontaneous)

41. Guanosine transport in via proton symport (periplasm)
   Guanosine [periplasm] + H+ [periplasm] => Guanosine [cytosol] + H+ [cytosol]
   Genes: WP_077195738.1

42. Guanine transport in via proton symport (periplasm)
   Guanine [periplasm] + H+ [periplasm] => Guanine [cytosol] + H+ [cytosol]
   Genes: WP_077195467.1 or WP_077195954.1

43. H2O transport via diffusion (periplasm)
   H2O [periplasm] <=> H2O [cytosol]
   Genes: none (spontaneous)

44. Hydrogen transport diffusion (periplasm)
   H2 [periplasm] <=> H2 [cytosol]
   Genes: none (spontaneous)

45. Hexanoate transport via proton symport, reversible (periplasm)
   H+ [periplasm] + Hexanoate (n-C6:0) [periplasm] <=> H+ [cytosol] + Hexanoate (n-C6:0) [cytosol]

46. Hypoxanthine transport in via proton symport (periplasm)
   H+ [periplasm] + Hypoxanthine [periplasm] => H+ [cytosol] + Hypoxanthine [cytosol]
   Genes: WP_077195954.1

47. L-isoleucine transport via ABC system (periplasm)
   ATP [cytosol] + H2O [cytosol] + L-Isoleucine [periplasm] => ADP [cytosol] + H+ [cytosol] + L-Isoleucine [cytosol] + Phosphate [cytosol]

48. Inosine transport in via proton symport (periplasm)
   H+ [periplasm] + Inosine [periplasm] <=> H+ [cytosol] + Inosine [cytosol]
   Genes: WP_077195738.1

49. KDO(2)-lipid IV A transport via ABC system (periplasm)
   ATP [cytosol] + H2O [cytosol] + KDO(2)-lipid IV(A) [cytosol] => ADP [cytosol] + H+ [cytosol] + Phosphate [cytosol] + KDO(2)-lipid IV(A) [periplasm]
   Genes: WP_077197030.1

50. L-alanyl-L-glutamate transport in via proton symport (periplasm)
   L-alanine-L-glutamate [periplasm] + H+ [periplasm] => L-alanine-L-glutamate [cytosol] + H+ [cytosol]
   Genes: WP_077196711.1

51. L-lysine transport in via proton symport (periplasm)
   H+ [periplasm] + L-Lysine [periplasm] => H+ [cytosol] + L-Lysine [cytosol]

52. Methanol reversible transport via diffusion (periplasm)
   Methanol [periplasm] <=> Methanol [cytosol]
   Genes: none (spontaneous)

53. Nitrate transport in via proton symport (periplasm)
   H+ [periplasm] + Nitrate [periplasm] => H+ [cytosol] + Nitrate [cytosol]

54. Oxalate:Formate antiporter (periplasm)
   Formate [cytosol] + Oxalate [periplasm] <=> Oxalate [cytosol] + Formate [periplasm]

55. Phosphatidate transport via ABC system (n-C12:0, periplasm)
   ATP [cytosol] + H2O [cytosol] + 1,2-didodecanoyl-sn-glycerol 3-phosphate [cytosol] => ADP [cytosol] + H+ [cytosol] + Phosphate [cytosol] + 1,2-didodecanoyl-sn-glycerol 3-phosphate [periplasm]
   Genes: WP_077197030.1 or WP_077197191.1

56. Phosphatidate transport via ABC system (n-C14:0, periplasm)
   ATP [cytosol] + H2O [cytosol] + 1,2-ditetradecanoyl-sn-glycerol 3-phosphate [cytosol] => ADP [cytosol] + H+ [cytosol] + Phosphate [cytosol] + 1,2-ditetradecanoyl-sn-glycerol 3-phosphate [periplasm]
   Genes: WP_077197030.1 or WP_077197191.1

57. Phosphatidate transport via ABC system (n-C14:1, periplasm)
   ATP [cytosol] + H2O [cytosol] + 1,2-ditetradec-7-enoyl-sn-glycerol 3-phosphate [cytosol] => ADP [cytosol] + H+ [cytosol] + Phosphate [cytosol] + 1,2-ditetradec-7-enoyl-sn-glycerol 3-phosphate [periplasm]
   Genes: WP_077197030.1 or WP_077197191.1

58. Phosphatidate transport via ABC system (n-C16:0, periplasm)
   ATP [cytosol] + H2O [cytosol] + 1,2-dihexadecanoyl-sn-glycerol 3-phosphate [cytosol] => ADP [cytosol] + H+ [cytosol] + Phosphate [cytosol] + 1,2-dihexadecanoyl-sn-glycerol 3-phosphate [periplasm]
   Genes: WP_077197030.1 or WP_077197191.1

59. Phosphatidate transport via ABC system (n-C16:1, periplasm)
   ATP [cytosol] + H2O [cytosol] + 1,2-dihexadec-9-enoyl-sn-glycerol 3-phosphate [cytosol] => ADP [cytosol] + H+ [cytosol] + Phosphate [cytosol] + 1,2-dihexadec-9-enoyl-sn-glycerol 3-phosphate [periplasm]
   Genes: WP_077197030.1 or WP_077197191.1

60. Phosphatidate transport via ABC system (n-C18:0, periplasm)
   ATP [cytosol] + H2O [cytosol] + 1,2-dioctadecanoyl-sn-glycerol 3-phosphate [cytosol] => ADP [cytosol] + H+ [cytosol] + Phosphate [cytosol] + 1,2-dioctadecanoyl-sn-glycerol 3-phosphate [periplasm]
   Genes: WP_077197030.1 or WP_077197191.1

61. Phosphatidate transport via ABC system (n-C18:1, periplasm)
   ATP [cytosol] + H2O [cytosol] + 1,2-dioctadec-11-enoyl-sn-glycerol 3-phosphate [cytosol] => ADP [cytosol] + H+ [cytosol] + Phosphate [cytosol] + 1,2-dioctadec-11-enoyl-sn-glycerol 3-phosphate [periplasm]
   Genes: WP_077197030.1 or WP_077197191.1

62. Phosphatidylethanolamine transport via ABC system (n-C12:0, periplasm)
   ATP [cytosol] + H2O [cytosol] + Phosphatidylethanolamine (didodecanoyl, n-C12:0) [cytosol] => ADP [cytosol] + H+ [cytosol] + Phosphate [cytosol] + Phosphatidylethanolamine (didodecanoyl, n-C12:0) [periplasm]
   Genes: WP_077197030.1 or WP_077197191.1

63. Phosphatidylethanolamine transport via ABC system (n-C14:0, periplasm)
   ATP [cytosol] + H2O [cytosol] + Phosphatidylethanolamine (ditetradecanoyl, n-C14:0) [cytosol] => ADP [cytosol] + H+ [cytosol] + Phosphate [cytosol] + Phosphatidylethanolamine (ditetradecanoyl, n-C14:0) [periplasm]
   Genes: WP_077197030.1 or WP_077197191.1

64. Phosphatidylethanolamine transport via ABC system (n-C14:1, periplasm)
   ATP [cytosol] + H2O [cytosol] + Phosphatidylethanolamine (ditetradec-7-enoyl, n-C14:1) [cytosol] => ADP [cytosol] + H+ [cytosol] + Phosphate [cytosol] + Phosphatidylethanolamine (ditetradec-7-enoyl, n-C14:1) [periplasm]
   Genes: WP_077197030.1 or WP_077197191.1

65. Phosphatidylethanolamine transport via ABC system (n-C16:0, periplasm)
   ATP [cytosol] + H2O [cytosol] + Phosphatidylethanolamine (dihexadecanoyl, n-C16:0) [cytosol] => ADP [cytosol] + H+ [cytosol] + Phosphate [cytosol] + Phosphatidylethanolamine (dihexadecanoyl, n-C16:0) [periplasm]
   Genes: WP_077197030.1 or WP_077197191.1

66. Phosphatidylethanolamine transport via ABC system (n-C16:1, periplasm)
   ATP [cytosol] + H2O [cytosol] + Phosphatidylethanolamine (dihexadec-9enoyl, n-C16:1) [cytosol] => ADP [cytosol] + H+ [cytosol] + Phosphate [cytosol] + Phosphatidylethanolamine (dihexadec-9enoyl, n-C16:1) [periplasm]
   Genes: WP_077197030.1 or WP_077197191.1

67. Phosphatidylethanolamine transport via ABC system (n-C18:0, periplasm)
   ATP [cytosol] + H2O [cytosol] + Phosphatidylethanolamine (dioctadecanoyl, n-C18:0) [cytosol] => ADP [cytosol] + H+ [cytosol] + Phosphate [cytosol] + Phosphatidylethanolamine (dioctadecanoyl, n-C18:0) [periplasm]
   Genes: WP_077197030.1 or WP_077197191.1

68. Phosphatidylethanolamine transport via ABC system (n-C18:1, periplasm)
   ATP [cytosol] + H2O [cytosol] + Phosphatidylethanolamine (dioctadec-11-enoyl, n-C18:1) [cytosol] => ADP [cytosol] + H+ [cytosol] + Phosphate [cytosol] + Phosphatidylethanolamine (dioctadec-11-enoyl, n-C18:1) [periplasm]
   Genes: WP_077197030.1 or WP_077197191.1

69. Phosphatidylglycerol transport via ABC system (n-C12:0, periplasm)
   ATP [cytosol] + H2O [cytosol] + Phosphatidylglycerol (didodecanoyl, n-C12:0) [cytosol] => ADP [cytosol] + H+ [cytosol] + Phosphate [cytosol] + Phosphatidylglycerol (didodecanoyl, n-C12:0) [periplasm]
   Genes: WP_077197030.1 or WP_077197191.1

70. Phosphatidylglycerol transport via ABC system (n-C14:0, periplasm)
   ATP [cytosol] + H2O [cytosol] + Phosphatidylglycerol (ditetradecanoyl, n-C14:0) [cytosol] => ADP [cytosol] + H+ [cytosol] + Phosphate [cytosol] + Phosphatidylglycerol (ditetradecanoyl, n-C14:0) [periplasm]
   Genes: WP_077197030.1 or WP_077197191.1

71. Phosphatidylglycerol transport via ABC system (n-C14:1, periplasm)
   ATP [cytosol] + H2O [cytosol] + Phosphatidylglycerol (ditetradec-7-enoyl, n-C14:1) [cytosol] => ADP [cytosol] + H+ [cytosol] + Phosphate [cytosol] + Phosphatidylglycerol (ditetradec-7-enoyl, n-C14:1) [periplasm]
   Genes: WP_077197030.1 or WP_077197191.1

72. Phosphatidylglycerol transport via ABC system (n-C16:0, periplasm)
   ATP [cytosol] + H2O [cytosol] + Phosphatidylglycerol (dihexadecanoyl, n-C16:0) [cytosol] => ADP [cytosol] + H+ [cytosol] + Phosphate [cytosol] + Phosphatidylglycerol (dihexadecanoyl, n-C16:0) [periplasm]
   Genes: WP_077197030.1 or WP_077197191.1

73. Phosphatidylglycerol transport via ABC system (n-C16:1, periplasm)
   ATP [cytosol] + H2O [cytosol] + Phosphatidylglycerol (dihexadec-9-enoyl, n-C16:1) [cytosol] => ADP [cytosol] + H+ [cytosol] + Phosphate [cytosol] + Phosphatidylglycerol (dihexadec-9-enoyl, n-C16:1) [periplasm]
   Genes: WP_077197030.1 or WP_077197191.1

74. Phosphatidylglycerol transport via ABC system (n-C18:0, periplasm)
   ATP [cytosol] + H2O [cytosol] + Phosphatidylglycerol (dioctadecanoyl, n-C18:0) [cytosol] => ADP [cytosol] + H+ [cytosol] + Phosphate [cytosol] + Phosphatidylglycerol (dioctadecanoyl, n-C18:0) [periplasm]
   Genes: WP_077197030.1 or WP_077197191.1

75. Phosphatidylglycerol transport via ABC system (n-C18:1, periplasm)
   ATP [cytosol] + H2O [cytosol] + Phosphatidylglycerol (dioctadec-11-enoyl, n-C18:1) [cytosol] => ADP [cytosol] + H+ [cytosol] + Phosphate [cytosol] + Phosphatidylglycerol (dioctadec-11-enoyl, n-C18:1) [periplasm]
   Genes: WP_077197030.1 or WP_077197191.1

76. Phosphatidylglycerophosphate transport via ABC system (n-C18:1, periplasm)
   ATP [cytosol] + H2O [cytosol] + Phosphatidylglycerophosphate (dioctadec-11-enoyl, n-C18:1) [cytosol] => ADP [cytosol] + H+ [cytosol] + Phosphate [cytosol] + Phosphatidylglycerophosphate (dioctadec-11-enoyl, n-C18:1) [periplasm]
   Genes: WP_077197030.1 or WP_077197191.1

77. Na+/Propionate symporter (periplasm)
   Sodium [periplasm] + Propionate (n-C3:0) [periplasm] => Sodium [cytosol] + Propionate (n-C3:0) [cytosol]

78. L-Prolinylglycine (Pro-Gly) transport via ABC system (periplasm)
   ATP [cytosol] + H2O [cytosol] + L-Prolinylglycine [periplasm] => ADP [cytosol] + H+ [cytosol] + Phosphate [cytosol] + L-Prolinylglycine [cytosol]

79. Salmochelin S4 transport via ABC system periplasm
   ATP [cytosol] + H2O [cytosol] + Salmochelin-S4 [cytosol] => ADP [cytosol] + H+ [cytosol] + Phosphate [cytosol] + Salmochelin-S4 [periplasm]
   Genes: WP_077196055.1

80. D Tartrate facilitated transport periplasm
   D-tartrate [periplasm] <=> D-tartrate [cytosol]

81. Thymidine transport in via proton symport (periplasm)
   H+ [periplasm] + Thymidine [periplasm] <=> H+ [cytosol] + Thymidine [cytosol]
   Genes: WP_077195738.1

82. Uridine transport in via proton symport (periplasm)
   H+ [periplasm] + Uridine [periplasm] <=> H+ [cytosol] + Uridine [cytosol]
   Genes: WP_077195738.1

83. L-valine reversible transport via proton symport (periplasm)
   H+ [periplasm] + L-Valine [periplasm] <=> H+ [cytosol] + L-Valine [cytosol]

84. Xanthine transport in via proton symport (periplasm)
   H+ [periplasm] + Xanthine [periplasm] => H+ [cytosol] + Xanthine [cytosol]
   Genes: WP_077195467.1

85. Xanthine reversible transport (periplasm)
   Xanthine [periplasm] <=> Xanthine [cytosol]

86. Xanthosine transport via proton symport (periplasm)
   H+ [periplasm] + Xanthosine [periplasm] <=> H+ [cytosol] + Xanthosine [cytosol]
   Genes: WP_077195738.1

87. Chromate transport via ABC system (periplasm)
   ATP [cytosol] + H2O [cytosol] + Chromate [periplasm] => ADP [cytosol] + H+ [cytosol] + Phosphate [cytosol] + Chromate [cytosol]

88. Chromate transport out via proton antiport (cytoplasm to periplasm)
   H+ [periplasm] + Chromate [cytosol] => H+ [cytosol] + Chromate [periplasm]
   Genes: WP_077196211.1

89. L-cysteine uptake via ABC system (periplasm), EC 3.6.3.21
   ATP [cytosol] + H2O [cytosol] + L-Cysteine [periplasm] => ADP [cytosol] + L-Cysteine [cytosol] + H+ [cytosol] + Phosphate [cytosol]

90. L-cysteine export via facilitated transport
   L-Cysteine [cytosol] => L-Cysteine [periplasm]
   Genes: WP_077196589.1

91. D-arabinose transport via proton symport (periplasm)
   H+ [periplasm] + D Arabinose [periplasm] => H+ [cytosol] + D Arabinose [cytosol]

92. D-arabinose transport via proton antiport (periplasm)
   H+ [periplasm] + D Arabinose [cytosol] => H+ [cytosol] + D Arabinose [periplasm]
   Genes: WP_077196116.1

93. Glutathione export via ABC system (cytoplasm to periplasm)
   ATP [cytosol] + Reduced glutathione [cytosol] + H2O [cytosol] => ADP [cytosol] + H+ [cytosol] + Phosphate [cytosol] + Reduced glutathione [periplasm]
   Genes: WP_077196055.1

94. Reduced glutathione via ABC system (periplasm)
   ATP [cytosol] + H2O [cytosol] + Reduced glutathione [periplasm] => ADP [cytosol] + Reduced glutathione [cytosol] + H+ [cytosol] + Phosphate [cytosol]

95. Indole transport via proton symport, irreversible (periplasm)
   H+ [cytosol] + Indole [cytosol] => H+ [periplasm] + Indole [periplasm]
   Genes: WP_077197522.1 or (WP_077197521.1 and WP_077197522.1)

96. Indole transport via proton symport, reversible (periplasm)
   H+ [periplasm] + Indole [periplasm] <=> H+ [cytosol] + Indole [cytosol]